AGORA2 Anaerostipes hadrus ERR1022473: Unassigned
Organism: Anaerostipes hadrus ERR1022473
4 reactions and 4 genes.

1. Oxaloacetate Decarboxylase, EC 1.1.1.38, 1.1.1.40, 4.1.1.-, 4.1.1.3
   H+ + Oxaloacetate -> CO2 + Pyruvate  (cytosol)
   Genes: ERR1022473.contigs.RAST.CDS.2565 or ERR1022473.contigs.RAST.CDS.2566
   KEGG R00219; MetaNetX MNXR102097

2. ATP:(R)-Glycerate 3-Phosphotransferase Ec:2.7.1.31
   ATP + D-glycerate -> 3-Phospho-D-glycerate + ADP + H+  (cytosol)
   Genes: ERR1022473.contigs.RAST.CDS.1351
   MetaNetX MNXR2756

3. Isocitrate:NADP+ Oxidoreductase (Decarboxylating) Ec:1.1.1.42
   Isocitrate + NADP+ <-> oxalatosuccinate(3-) + H+ + NADPH  (cytosol)
   Genes: ERR1022473.contigs.RAST.CDS.631
   KEGG R01899; MetaNetX MNXR105340

4. Oxalosuccinate:NADP+ Oxidoreductase (Decarboxylating) Ec:1.1.1.42
   oxalatosuccinate(3-) + H+ -> 2-Oxoglutarate + CO2  (cytosol)
   Genes: ERR1022473.contigs.RAST.CDS.631
   KEGG R00268; MetaNetX MNXR105305